Pentose and glucuronate interconversions - Halobaculum sp. CBA1158
KEGG pathway hacb00040
Organism: Halobaculum sp. CBA1158 (Prokaryotes > Archaea > Methanobacteriota > Halobaculum)
Derived from the reference map by orthology, which does not show that the pathway is active here.
Class: Metabolism > Carbohydrate metabolism

Reactions
- UDP-glucose <=> UDP-glucuronate. UDP-glucose + H2O + 2 NAD+ <=> UDP-glucuronate + 2 NADH + 2 H+ (R00286, EC 1.1.1.22). Catalysed by UDPglucose 6-dehydrogenase: Hbl1158_06405, Hbl1158_06415.
- D-Xylose => D-Xylono-1,4-lactone. D-Xylose + NADP+ <=> D-Xylono-1,4-lactone + NADPH + H+ (R12643, EC 1.1.1.424). Catalysed by D-xylose 1-dehydrogenase (NADP+, D-xylono-1,4-lactone-forming): Hbl1158_12160, Hbl1158_15055.
- 4-Deoxy-L-threo-hex-4-enopyranuronate <=> 5-Dehydro-4-deoxy-D-glucuronate (R13196, EC 4.2.99.25). Catalysed by unsaturated pyranuronate lyase: Hbl1158_07120.
